Organism: Echinococcus granulosus. Proteins placed by automatic annotation (unreviewed entries).

Member: protein xylosyltransferase (EC 2.4.2.26). Genes: EGR_04417 (W6UI68)
  L-seryl-[protein] + UDP-alpha-D-xylose = 3-O-(beta-D-xylosyl)-L-seryl-[protein] + UDP + H(+) [RHEA:50192]
Other members. Genes: EGR_10430 (W6U2D4)

Pathway: heparan sulfate biosynthesis (glycan metabolism) in Echinococcus granulosus.
